(S)-3-hydroxy-3-methylglutaryl-CoA degradation in Ustilaginoidea virens

Class: Metabolic intermediate metabolism. Proteins placed by automatic annotation (unreviewed entries).

Sub-pathway: acetoacetate from (S)-3-hydroxy-3-methylglutaryl-CoA
Step 1 of 1: hydroxymethylglutaryl-CoA lyase (EC 4.1.3.4). Genes: UV8b_05331 (A0A8E5HT68)
  (3S)-3-hydroxy-3-methylglutaryl-CoA = acetoacetate + acetyl-CoA [RHEA:24404]
